Alpha-ribazole biosynthesis in Aminobacter aganoensis

Class: Nucleoside biosynthesis. Proteins placed by automatic annotation (unreviewed entries).

Sub-pathway: alpha-ribazole from 5,6-dimethylbenzimidazole
Step 1 of 2: nicotinate-nucleotide--dimethylbenzimidazole phosphoribosyltransferase (EC 2.4.2.21). Genes: GGR00_000422 (A0A7X0F421), cobT (GGR00_000625, A0A7X0KIU6)
  5,6-dimethylbenzimidazole + nicotinate beta-D-ribonucleotide = alpha-ribazole 5'-phosphate + nicotinate + H(+) [RHEA:11196]
